Dimethylallyl diphosphate biosynthesis in Idiomarina fontislapidosi

Class: Isoprenoid biosynthesis. Proteins placed by automatic annotation (unreviewed entries).

Sub-pathway: dimethylallyl diphosphate from (2E)-4-hydroxy-3-methylbutenyl diphosphate
Step 1 of 1: 4-hydroxy-3-methylbut-2-enyl diphosphate reductase (EC 1.17.7.4). Genes: ispH (CWE25_07950, A0A432XYU6)
  dimethylallyl diphosphate + 2 oxidized [2Fe-2S]-[ferredoxin] + H2O = (2E)-4-hydroxy-3-methylbut-2-enyl diphosphate + 2 reduced [2Fe-2S]-[ferredoxin] + 2 H(+) [RHEA:24825]
  isopentenyl diphosphate + 2 oxidized [2Fe-2S]-[ferredoxin] + H2O = (2E)-4-hydroxy-3-methylbut-2-enyl diphosphate + 2 reduced [2Fe-2S]-[ferredoxin] + 2 H(+) [RHEA:24488]
